Organism: Homo sapiens
Evidence: text mining, prediction, high-throughput screens or automatic expansion of pathway diagrams; not curated as such by hand

Text-mined or predicted regulation:
1. Transcription factors without a cited paper, each regulates transcription of [this gene product]: CTCF, EGR1, FOXA1, MITF, SPI1, STAT1, TFAP2C [PAZAR, DoRothEA confidence D]

Intercellular roles and location: ecm, intracellular, ligand, secreted

Target: CHRDL1
Identifier: Q9BU40
Protein name: Chordin-like protein 1